Photosynthesis > photophosphorylation > chlororespiration > NADH dehydrogenase-like (NDH) complex > assembly and maintenance > ndhA-specific mRNA splicing factor
Trochodendron aralioides, MapMan bin assignment (PLAZA 5.0)

Identifier: 1.1.8.1.6.1
Parent bin: Photosynthesis > photophosphorylation > chlororespiration > NADH dehydrogenase-like (NDH) complex > assembly and maintenance

Genes assigned to this bin (1):
- TAR626G0654
